Organism: Rhodosalinus sediminis. Proteins placed by automatic annotation (unreviewed entries).

Sub-pathway: heme O from protoheme
Step 1 of 1: heme o synthase (EC 2.5.1.141). Genes: ctaB (DRV84_01715, A0A3D9C031)
  heme b + (2E,6E)-farnesyl diphosphate + H2O = Fe(II)-heme o + diphosphate [RHEA:28070]

Pathway: heme O biosynthesis (porphyrin-containing compound metabolism) in Rhodosalinus sediminis.
